MapMan bin: Protein biosynthesis > ribosome biogenesis > small ribosomal subunit (SSU) > SSU processome > pre-40S ribosomal subunit nuclear assembly > assembly factor (UTP7)
Species: Saccharum spontaneum
Database: MapMan bin assignment (PLAZA 5.0)
Identifier: 17.1.3.2.1.10
Parent bin: Protein biosynthesis > ribosome biogenesis > small ribosomal subunit (SSU) > SSU processome > pre-40S ribosomal subunit nuclear assembly

Genes assigned to this bin (5):
Sspon.04G0011480-1A, Sspon.04G0011480-1P, Sspon.04G0011480-2B, Sspon.04G0011480-3C, Sspon.04G0011480-4D
